Urate degradation in Nicotiana tabacum

Class: Purine metabolism. Proteins placed by automatic annotation (unreviewed entries).

Sub-pathway: (S)-allantoin from urate
Step 1 of 3: factor independent urate hydroxylase (EC 1.7.3.3). Genes: A2SXR4, LOC107791874 (A0A1S3ZYJ3)
  urate + O2 + H2O = 5-hydroxyisourate + H2O2 [RHEA:21368]
